Protein biosynthesis > organelle machinery > translation initiation > methionyl-tRNA formyltransferase
Oryza brachyantha, MapMan bin assignment (PLAZA 5.0)

Identifier: 17.7.3.1
Parent bin: Protein biosynthesis > organelle machinery > translation initiation

Genes assigned to this bin (1):
- LOC102719247 (methionyl-tRNA formyltransferase)
